S-adenosyl-L-methionine biosynthesis in Streptomyces albireticuli

Class: Amino-acid biosynthesis. Proteins placed by automatic annotation (unreviewed entries).

Sub-pathway: S-adenosyl-L-methionine from L-methionine
Step 1 of 1: methionine adenosyltransferase (EC 2.5.1.6). Genes: metK (CK936_11160, A0A1Z2LA18)
  L-methionine + ATP + H2O = S-adenosyl-L-methionine + phosphate + diphosphate [RHEA:21080]
